CTP biosynthesis via de novo pathway in Puccinia striiformis f. sp. tritici PST-78

Class: Pyrimidine metabolism. Proteins placed by automatic annotation (unreviewed entries).

Sub-pathway: CTP from UDP
Step 2 of 2: CTP synthase (glutamine hydrolyzing) (EC 6.3.4.2). Genes: PSTG_09152 (A0A0L0VEA8)
  UTP + L-glutamine + ATP + H2O = CTP + L-glutamate + ADP + phosphate + 2 H(+) [RHEA:26426]
